Organism: Helianthus annuus
Source: SunflowerCyc enzyme list, placed on PMN pathways by enzyme name (computationally predicted pathway/genome database)

Reactions in order:
1. 3-(4-hydroxyphenyl)pyruvate + dioxygen => CO2 + homogentisate (EC 1.13.11.27)
   enzyme: 4-hydroxyphenylpyruvate dioxygenase, encoded by HanXRQChr14g0451901, HanXRQChr02g0055101
2. H+ + homogentisate + phytyl diphosphate => 2-methyl-6-phytyl-1,4-benzoquinol + CO2 + diphosphate (EC 2.5.1.115)
   enzyme: homogentisate phytyltransferase, encoded by HanXRQChr10g0308771, HanXRQChr10g0308761, HanXRQChr09g0244501, HanXRQChr09g0244481, HanXRQChr13g0397811, HanXRQChr13g0405241, HanXRQChr13g0405231, HanXRQChr13g0405261, HanXRQChr12g0358341, HanXRQChr10g0308511, HanXRQChr10g0309171, HanXRQChr10g0309181
3. S-adenosyl-L-methionine + 2-methyl-6-phytyl-1,4-benzoquinol => H+ + 2,3-dimethyl-6-phytyl-1,4-benzoquinol + S-adenosyl-L-homocysteine (EC 2.1.1.295)
   enzyme: 2-methyl-6-phytyl-1,4-benzoquinone methyltransferase, encoded by HanXRQChr04g0113911, HanXRQChr01g0006941, HanXRQChr08g0211851
4. 2,3-dimethyl-6-phytyl-1,4-benzoquinol => γ-tocopherol (EC 5.5.1.24)
   enzyme: gamma-tocopherol cyclase, encoded by HanXRQChr08g0236291
5. S-adenosyl-L-methionine + γ-tocopherol => H+ + S-adenosyl-L-homocysteine + α-tocopherol (EC 2.1.1.95)
   enzyme: gamma-tocopherol methyltransferase, encoded by HanXRQChr16g0502891, HanXRQChr05g0140331, HanXRQChr12g0363021, HanXRQChr14g0462151, HanXRQChr02g0055751, HanXRQChr11g0342111, HanXRQChr08g0217461, HanXRQChr08g0217471, HanXRQChr08g0217581
6. 2-methyl-6-phytyl-1,4-benzoquinol => δ-tocopherol (EC 5.5.1.24)
   enzyme: delta-tocopherol cyclase, encoded by HanXRQChr08g0236291
   follows step 2
7. S-adenosyl-L-methionine + δ-tocopherol => H+ + β-tocopherol + S-adenosyl-L-homocysteine (EC 2.1.1.95)
   enzyme: delta-tocopherol methyltransferase, encoded by HanXRQChr16g0502891, HanXRQChr05g0140331, HanXRQChr12g0363021, HanXRQChr14g0462151, HanXRQChr02g0055751, HanXRQChr11g0342111, HanXRQChr08g0217461, HanXRQChr08g0217471, HanXRQChr08g0217581

Genes (27): HanXRQChr14g0451901, HanXRQChr02g0055101, HanXRQChr10g0308771, HanXRQChr10g0308761, HanXRQChr09g0244501, HanXRQChr09g0244481, HanXRQChr13g0397811, HanXRQChr13g0405241, HanXRQChr13g0405231, HanXRQChr13g0405261, HanXRQChr12g0358341, HanXRQChr10g0308511, HanXRQChr10g0309171, HanXRQChr10g0309181, HanXRQChr04g0113911, HanXRQChr01g0006941, HanXRQChr08g0211851, HanXRQChr08g0236291, HanXRQChr16g0502891, HanXRQChr05g0140331, HanXRQChr12g0363021, HanXRQChr14g0462151, HanXRQChr02g0055751, HanXRQChr11g0342111, HanXRQChr08g0217461, HanXRQChr08g0217471, HanXRQChr08g0217581

This is the pathway vitamin E biosynthesis (tocopherols)

Identifier: PWY-1422
Synonyms: tocopherol biosynthesis
Pathway class: Vitamin Biosynthesis; Quinol and Quinone Biosynthesis
Evidence in the reference record: computational

Summary (from the reference record of this pathway):
Vitamin E refers to a collection of tocopherols including alpha-, beta-, gamma-, and delta-tocopherols which differ only in the number and position of methyl groups on the chromanol ring. Tocopherols are essential dietary components for humans and animals and act primarily as antioxidants. As for plants, they are proposed to be involved in the protection of chloroplast lipids and chlorophylls against oxidative damages. Alpha-tocopherol has been shown with the highest vitamin E activity. Tocopherols are synthesized only by photosynthetic organisms. Genes of all the pathway enzymes have been cloned from Arabidopsis.
